A pathway in Danio rerio.

How the pathway is wired:
- UDP-α-D-xylose is converted to 3-O-(β-D-xylosyl)-L-seryl-[protein] (catalysed by (xylt2, xylt1))
- 3-O-(β-D-xylosyl)-L-seryl-[protein] + UDP-α-D-galactose is converted to 4-β-D-galactosyl-O-β-D-xylosyl-[protein] (catalysed by b4galt7)
- 4-β-D-galactosyl-O-β-D-xylosyl-[protein] + UDP-α-D-galactose is converted to 3-β-D-galactosyl-4-β-D-galactosyl -O-β-D-xylosyl-[protein] (catalysed by b3galt6)
- 3-β-D-galactosyl-4-β-D-galactosyl -O-β-D-xylosyl-[protein] + UDP-α-D-glucuronate is converted to 3-β-D-glucosyluronate-3-β-D-galactosyl -4-β-D-galactosyl-O-β-D-xylosyl-[protein] (catalysed by (b3gat2, b3gat1a, b3gat3))
- 3-β-D-glucosyluronate-3-β-D-galactosyl -4-β-D-galactosyl-O-β-D-xylosyl-[protein] + UDP-N-acetyl-α-D-galactosamine is converted to GalNAc-GlcA-Gal-Gal-Xyl-Proteins (catalysed by (csgalnact1b, csgalnact2))
- 3-β-D-glucosyluronate-3-β-D-galactosyl -4-β-D-galactosyl-O-β-D-xylosyl-[protein] is converted to 3-β-D-glucosyluronate-3-β-D-galactosyl -4-β-D-galactosyl-O-β-D-xylosyl-[protein] (catalysed by (extl2, extl3))
- GalNAc-GlcA-Gal-Gal-Xyl-Proteins is converted to GlcA-GalNAc-GlcA-Gal-Gal-Xyl-Proteins (catalysed by (chsy3, CHPF, chsy1, chpf2))
- GlcA-GalNAc-GlcA-Gal-Gal-Xyl-Proteins is converted to GalNAc-GlcA-GalNAc- GlcA-Gal-Gal-Xyl-Pr (catalysed by (csgalnact1b, csgalnact2, chsy3, CHPF, chsy1))
- GalNAc-GlcA-GalNAc- GlcA-Gal-Gal-Xyl-Pr is converted to Chondroitin-[core protein] (dashed line)
- Chondroitin-[core protein] is converted to chondroitin 6'-sulfate (catalysed by (chst3a, chst7, chst1))
- Chondroitin-[core protein] is converted to chondroitin 4'-sulfate (catalysed by (CHST13, CHST12 (chst12b.6), chst11))
- Chondroitin-[core protein] is converted to Dermatan-[core protein] (catalysed by dse)
- Dermatan-[core protein] is converted to Dermatan-NAcGal-4-sulfates (catalysed by chst14)
- Dermatan-[core protein] is converted to Dermatan-sulfate-L-IdoA2S (catalysed by usta)
- Dermatan-NAcGal-4-sulfates is converted to Dermatan-Sulfate
- Dermatan-Sulfate is converted to Dermatan-NAcGal-46-disulfates (catalysed by chst15 (chst15a))
- Dermatan-sulfate-L-IdoA2S is converted to Dermatan-Sulfate
- 3-β-D-glucosyluronate-3-β-D-galactosyl -4-β-D-galactosyl-O-β-D-xylosyl-[protein] is converted to GlcA-GlcNAc-GlcA-Gal-Gal-Xyl-Protein (catalysed by (ext2, ext1a))
- GlcA-GlcNAc-GlcA-Gal-Gal-Xyl-Protein is converted to GlcNAc-GlcA-GlcNAc-GlcA -Gal-Gal-Xyl-Core (catalysed by (ext1c, ext2, ext1a))
- GlcNAc-GlcA-GlcNAc-GlcA -Gal-Gal-Xyl-Core is converted to Heparosan-[core protein] (dashed line)
- Heparosan-[core protein] is converted to [Heparosan]-containing α-L-iduronate (catalysed by glceb)
- [Heparosan]-containing α-L-iduronate is converted to Heparan-sulfate-L-IdoA-2S (catalysed by hs2st1a)
- [Heparosan]-containing α-L-iduronate is converted to Deacetylated heparosan-[core protein] (catalysed by (ndst3, hs3st3b1a, ndst1a, ndst2a))
- Heparan-sulfate-L-IdoA-2S is converted to heparin-glucosamine-3-O-sulfate (catalysed by hs3st3b1a)
- Deacetylated heparosan-[core protein] is converted to [Heparan sulfate] containing GlcNS (catalysed by (ndst3, hs3st3b1a, ndst1a, ndst2a))
- [Heparan sulfate] containing GlcNS is converted to Heparan-sulfate-3-N-disulfate (catalysed by (hs3st2, HS3ST1))
- [Heparan sulfate] containing GlcNS is converted to Heparan-GlcN-6-N-bisulfate (catalysed by (hs6st2, hs6st3a, hs6st1a))
- Heparan-GlcN-6-N-bisulfate is converted to Heparan-Glc-N-3-6-trisulfate (catalysed by HS3ST1)

Members (38): chst14, b3gat2, hs2st1a, chsy3, usta, hs6st2, chst3a, ndst3, hs3st3b1a, chst7, csgalnact1b, dse, b3gat1a, b4galt7, xylt2, hs3st1, glceb, chst13, ext2, xylt1, hs3st2, ndst1a, hs6st3a, extl2, hs6st1a, csgalnact2, b3galt6, chst12b.6, chsy1, ext1c, ndst2a, extl3, chpf2, chst1, chst11, b3gat3, ext1a, chst15a

Compounds: [Heparosan]-containing α-L-iduronate (ChEBI 17174), GlcA-GlcNAc-GlcA-Gal-Gal-Xyl-Protein, GalNAc-GlcA-Gal-Gal-Xyl-Proteins, Heparan-sulfate-L-IdoA-2S, 3-β-D-glucosyluronate-3-β-D-galactosyl -4-β-D-galactosyl-O-β-D-xylosyl-[protein] (KEGG Compound C04903), Dermatan-NAcGal-4-sulfates, 3-β-D-galactosyl-4-β-D-galactosyl -O-β-D-xylosyl-[protein] (KEGG Compound C04825), 3-O-(β-D-xylosyl)-L-seryl-[protein] (KEGG Compound C02399), GlcA-GalNAc-GlcA-Gal-Gal-Xyl-Proteins, GlcNAc-GlcA-GlcNAc-GlcA -Gal-Gal-Xyl-Core, Heparan-sulfate-3-N-disulfate, Dermatan-[core protein] (ChEBI 4439), UDP-N-acetyl-α-D-galactosamine (ChEBI 67138), Heparosan-[core protein] (ChEBI 24500), Deacetylated heparosan-[core protein] (KEGG Compound C02834), heparin-glucosamine-3-O-sulfate (KEGG Compound C04072), 3-β-D-glucosyluronate-3-β-D-galactosyl -4-β-D-galactosyl-O-β-D-xylosyl-[protein] (ChEBI 80007), chondroitin 4'-sulfate (ChEBI 18250), [Heparan sulfate] containing GlcNS (ChEBI 13555), 4-β-D-galactosyl-O-β-D-xylosyl-[protein] (PubChem-compound 25245405), chondroitin 6'-sulfate (ChEBI 18296), GalNAc-GlcA-GalNAc- GlcA-Gal-Gal-Xyl-Pr, Chondroitin-[core protein] (ChEBI 16137), UDP-α-D-xylose (ChEBI 57632), UDP-α-D-galactose (ChEBI 66914), UDP-α-D-glucuronate (ChEBI 58052), Heparan-GlcN-6-N-bisulfate, Heparan-Glc-N-3-6-trisulfate, Dermatan-Sulfate (ChEBI 18376), Dermatan-sulfate-L-IdoA2S, Dermatan-NAcGal-46-disulfates

Pathway name: Glycosaminoglycan synthesis in fibroblasts
Organism: Danio rerio. WikiPathways WP5395.
This pathway was inferred from Homo sapiens pathway WP5395.gpml (WP5395_r141851) with a 92.0% conversion rate.
Classified as: glycosaminoglycan metabolic pathway; fibroblast; classic metabolic pathway

Glycosaminoglycans (GAGs) are key components of the extracellular matrix secreted by fibroblasts. This pathway shows the metabolic reactions necessary to synthesize three types of GAGs, namely chondroitin sulfate, dermatan sulfate and heparan sulfate. The synthesis takes place in the Golgi apparatus and begins with UDP-α-D-xylose. After this molecule is converted to 3-β-D-glucosyluronate-3-β-D-galactosyl-4-β-D-galactosyl-O-β-D-xylosyl-[protein] via three metabolic reactions, the pathway separates into two branches. One of them leads to the synthesis of chondroitin sulfate and dermatan (di)sulfate, while the other ends with heparan mono-, bi- or trisulfate. Some of the reactions are catalyzed by unknown enzymes that should be researched in the future.
This pathway was created based on the information from the pathways found in MetaCyc and HumanCyc databases (see Bibliography). As some of the metabolites do not have identifiers in databases supported by PathVisio (such as ChEBI or KEGG), their MetaNetX IDs were added in the comments.

Notes on components:
- GlcA-GlcNAc-GlcA-Gal-Gal-Xyl-Protein: MetaNetX: MNXM148103
- GalNAc-GlcA-Gal-Gal-Xyl-Proteins: MetaNetX: MXNM18007
- Heparan-sulfate-L-IdoA-2S: MetaNetX: MNXM96199
- Dermatan-NAcGal-4-sulfates: MetaNetX: MXNM96191
- GlcA-GalNAc-GlcA-Gal-Gal-Xyl-Proteins: MetaNetX: MXNM148183
- GlcNAc-GlcA-GlcNAc-GlcA -Gal-Gal-Xyl-Core: MetaNetX: MNXM148048
- Heparan-sulfate-3-N-disulfate: MetaNetX: MNXM8703
- GalNAc-GlcA-GalNAc- GlcA-Gal-Gal-Xyl-Pr: MetaNetX: MXNM148368
- Heparan-GlcN-6-N-bisulfate: MetaNetX: MNXM11794
- Heparan-Glc-N-3-6-trisulfate: MetaNetX: MNXM18334
- Dermatan-sulfate-L-IdoA2S: MetaNetX: MNXM7277
- Dermatan-NAcGal-46-disulfates: MetaNetX: MXNM96257
References:
- Karp PD et al. (2019) The BioCyc collection of microbial genomes and metabolic pathways. Brief Bioinform. PMID 29447345
- Caspi R et al. (2020) The MetaCyc database of metabolic pathways and enzymes - a 2019 update. Nucleic Acids Res. PMID 31586394
- Caspi R (2010) Pathway: superpathway of heparan sulfate biosynthesis https://metacyc.org/META/NEW-IMAGE?type=PATHWAY&object=PWY-6564&detail-level=2.
- Basu A et al. (2022) Spatiotemporal diversity and regulation of glycosaminoglycans in cell homeostasis and human disease. Am J Physiol Cell Physiol. PMID 35294848
- Huang YF et al. (2021) Novel Insight Into Glycosaminoglycan Biosynthesis Based on Gene Expression Profiles. Front Cell Dev Biol. PMID 34552927
- Casale J et al. (2023) Biochemistry, Glycosaminoglycans https://www.ncbi.nlm.nih.gov/books/NBK544295/#:~:text=The%20process%20of%20GAG%20biosynthesis,and%20UDP%2DN%2Dacetylgalactosamine..
- Caspi R (2010) Pathway: glycosaminoglycan-protein linkage region biosynthesis https://metacyc.org/META/NEW-IMAGE?type=PATHWAY&object=PWY-6557.
- Caspi R (2010) Pathway: dermatan sulfate biosynthesis .
- Caspi R (2010) Pathway: chondroitin sulfate biosynthesis https://metacyc.org/META/NEW-IMAGE?type=PATHWAY&object=PWY-6567&detail-level=2.
- Caspi R (2010) Pathway: heparan sulfate biosynthesis https://metacyc.org/META/NEW-IMAGE?type=PATHWAY&object=PWY-6558&detail-level=2.
- Caspi R (2010) Pathway: chondroitin biosynthesis https://biocyc.org/HUMAN/NEW-IMAGE?type=PATHWAY&object=PWY-6566.